Pathway: Fatty acid degradation - Gryllotalpicola protaetiae
KEGG pathway gry00071
Organism: Gryllotalpicola protaetiae (Prokaryotes > Bacteria > Actinomycetota > Gryllotalpicola)
Derived from the reference map by orthology, which does not show that the pathway is active here.
Only part of this genome's gene assignments is listed here.
Class: Metabolism > Lipid metabolism

## Reactions
* 3-Oxohexanoyl-CoA <=> Butanoyl-CoA + Acetyl-CoA. Acetyl-CoA + Butanoyl-CoA <=> CoA + 3-Oxohexanoyl-CoA (R01177, EC 2.3.1.9). Catalysed by acetyl-CoA C-acetyltransferase: D7I44_14625.
* Acetoacetyl-CoA <=> Acetyl-CoA. 2 Acetyl-CoA <=> CoA + Acetoacetyl-CoA (R00238, EC 2.3.1.9). Catalysed by acetyl-CoA C-acetyltransferase: D7I44_14625.
* Primary alcohol <=> Aldehyde. Primary alcohol + NAD+ <=> Aldehyde + NADH + H+ (R00623, EC 1.1.1.1). Catalysed by S-(hydroxymethyl)glutathione dehydrogenase / alcohol dehydrogenase: D7I44_11550; alcohol dehydrogenase, propanol-preferring: adhP (D7I44_02745), D7I44_14755.
* Aldehyde <=> Fatty acid. Aldehyde + NAD+ + H2O <=> Fatty acid + NADH + H+ (R00631, EC 1.2.1.3). Catalysed by aldehyde dehydrogenase (NAD+): D7I44_13850.
* Oxidized rubredoxin => Reduced rubredoxin. 2 Reduced rubredoxin + NAD+ + H+ <=> 2 Oxidized rubredoxin + NADH (R02000, EC 1.18.1.3). Catalysed by 3-phenylpropionate/trans-cinnamate dioxygenase ferredoxin reductase component: D7I44_04180.
